Organism: Solanum tuberosum
Source: MapMan bin assignment (Mercator4 v7, UniTato)

2 (2):
Soltu.DM.03G024340 Soltu.DM.07G005020

3 (1):
Soltu.DM.04G003810

1 (1):
Soltu.DM.08G018800

Subgroup-15 (1):
Soltu.DM.06G009160

MapMan bin: Protein modification > phosphorylation > ABC1K protein kinase activities > mitochondrial clade
Identifier: 18.4.8.3
Parent bin: Protein modification > phosphorylation > ABC1K protein kinase activities
Child terms with annotated genes: 18 > 4 > 8 > 3 > 2 (2); 18 > 4 > 8 > 3 > 3 (1); 18 > 4 > 8 > 3 > 1 (1); Protein modification > phosphorylation > ABC1K protein kinase activities > mitochondrial clade > subgroup-15 protein kinase (1)
